Organism: Brassica oleracea
Source: MapMan bin assignment (PLAZA 5.0)

Component CAF1a/FAS1 (1):
BolC6t38999H

Component CAF1b/FAS2 (1):
BolC3t18416H

Component CAF1c/MSI (9):
BolC1t00934H, BolC2t07461H, BolC3t13893H, BolC7t40654H, BolC7t41103H, BolC8t51816H, BolC9t54207H, BolC9t54373H, BolC9t57860H

MapMan bin: Chromatin organisation > histone chaperone activities > CAF1 histone chaperone complex
Identifier: 12.2.1
Parent bin: Chromatin organisation > histone chaperone activities
Child terms with annotated genes: Chromatin organisation > histone chaperone activities > CAF1 histone chaperone complex > component CAF1a/FAS1 (1); Chromatin organisation > histone chaperone activities > CAF1 histone chaperone complex > component CAF1b/FAS2 (1); Chromatin organisation > histone chaperone activities > CAF1 histone chaperone complex > component CAF1c/MSI (9)
